One subsystem of AGORA2 Enterococcus faecalis ERR2221223, a genome-scale metabolic model of Enterococcus faecalis ERR2221223, version 2.01: 17 reactions and 8 genes.

reaction | equation | compartment | EC | gene rule | PMID
(S)-2-methylbutanoyl-CoA:enzyme N6-(dihydrolipoyl)lysine S-(2-methylbutanoyl)transferase | 2-methylbutanoyl-CoA(4-) + dihydrolipoamide ⇌ S-(2-Methylbutanoyl)-dihydrolipoamide + CoA | cytosol | 2.3.1.168 | ERR2221223.contigs.RAST.CDS.1209 | -
3-methylbutanoyl-CoA:enzyme N6-(dihydrolipoyl)lysine | dihydrolipoamide + Isovaleryl-CoA ⇌ S-(2-Methylbutanoyl)-dihydrolipoamide + CoA | cytosol | 2.3.1.168 | ERR2221223.contigs.RAST.CDS.1209 | -
LPAMMBT2 | 2-Methyl-1-hydroxybutyl-TPP + lipoamide ⇌ S-(2-Methylbutanoyl)-dihydrolipoamide + Thiamine diphosphate | cytosol | 1.2.4.4 | ERR2221223.contigs.RAST.CDS.1211 and ERR2221223.contigs.RAST.CDS.1210 | -
Branched-chain alpha-keto acid dehydrogenase, E1 component, beta subunit (EC 1.2.4.4) | 3-methyl-2-oxobutanoate + H+ + Thiamine diphosphate → 2-Methyl-1-hydroxypropyl-TPP + CO2 | cytosol | 1.2.4.4 | ERR2221223.contigs.RAST.CDS.1210 and ERR2221223.contigs.RAST.CDS.1211 | -
LPAMMPT | 2-Methyl-1-hydroxypropyl-TPP + lipoamide ⇌ S-(2-Methylpropanoyl)-dihydrolipoamide + Thiamine diphosphate | cytosol | 1.2.4.4 | ERR2221223.contigs.RAST.CDS.1211 and ERR2221223.contigs.RAST.CDS.1210 | -
2-methylpropanoyl-coa[c]:enzyme N6-(dihydrolipoyl)lysine | dihydrolipoamide + isobutyryl-CoA(4-) ⇌ S-(2-Methylpropanoyl)-dihydrolipoamide + CoA | cytosol | 2.3.1.168 | ERR2221223.contigs.RAST.CDS.1209 | -
3 methyl 2 oxopentanoate decarboxylase | 3-methyl-2-oxopentanoate + H+ + Thiamine diphosphate → 2-Methyl-1-hydroxybutyl-TPP + CO2 | cytosol | 1.2.4.4 | ERR2221223.contigs.RAST.CDS.1211 and ERR2221223.contigs.RAST.CDS.1210 | -
4-methyl-2-oxopentanoate decarboxylase | 4-methyl-2-oxopentanoate + H+ + Thiamine diphosphate → 3-Methyl-1-hydroxybutyl-TPP + CO2 | cytosol | 1.2.4.4 | ERR2221223.contigs.RAST.CDS.1210 and ERR2221223.contigs.RAST.CDS.1211 | -
LPAMMBT | 3-Methyl-1-hydroxybutyl-TPP + lipoamide ⇌ S-(3-Methylbutanoyl)-dihydrolipoamide + Thiamine diphosphate | cytosol | 1.2.4.4 | ERR2221223.contigs.RAST.CDS.1210 and ERR2221223.contigs.RAST.CDS.1211 | -
pyruvatethiamin diphosphate acetaldehydetransferase | H+ + Pyruvate + Thiamine diphosphate → CO2 + Hydroxy ethyl Thiamin diphosphate | cytosol | 2.2.1.6 | ERR2221223.contigs.RAST.CDS.2757 or (ERR2221223.contigs.RAST.CDS.2620 and ERR2221223.contigs.RAST.CDS.2619) | -
2-Acetolactate pyruvate-lyase (carboxylating) | (S)-2-Acetolactate + Thiamine diphosphate ⇌ Hydroxy ethyl Thiamin diphosphate + Pyruvate | cytosol | 2.2.1.6 | ERR2221223.contigs.RAST.CDS.2757 | -
Lipoamide synthase | S-Acetyldihydrolipoamide + Thiamine diphosphate → Hydroxy ethyl Thiamin diphosphate + lipoamide | cytosol | 1.2.4.1 | ERR2221223.contigs.RAST.CDS.2619 and ERR2221223.contigs.RAST.CDS.2620 | -
Isoleucine Transaminase | 2-Oxoglutarate + L-isoleucine ⇌ 3-methyl-2-oxopentanoate + L-glutamate | cytosol | 2.6.1.42 | ERR2221223.contigs.RAST.CDS.1340 | -
Leucine Transaminase | 2-Oxoglutarate + L-leucine ⇌ 4-methyl-2-oxopentanoate + L-glutamate | cytosol | 2.6.1.42, 2.6.1.6, 2.6.1.67 | ERR2221223.contigs.RAST.CDS.1340 | -
Valine Transaminase | 2-Oxoglutarate + L-valine ⇌ 3-methyl-2-oxobutanoate + L-glutamate | cytosol | 2.6.1.42, 2.6.1.6 | ERR2221223.contigs.RAST.CDS.1340 | -
methylmalonate-semialdehyde dehydrogenase | 2-methyl-3-oxopropanoate + CoA + NAD+ → CO2 + NADH + Propanoyl-CoA | cytosol | 1.2.1.27 | ERR2221223.contigs.RAST.CDS.2256 | -
methylmalonate-semialdehyde dehydrogenase (malonic semialdehyde) | CoA + 3-oxopropanoate + NAD+ → Acetyl-CoA + CO2 + NADH | cytosol | 1.2.1.27 | ERR2221223.contigs.RAST.CDS.2256 | -

Subsystem: Valine, leucine, and isoleucine metabolism